Prephenate biosynthesis in Paraburkholderia acidisoli

Class: Metabolic intermediate biosynthesis. Proteins placed by automatic annotation (unreviewed entries).

Sub-pathway: prephenate from chorismate
Step 1 of 1: chorismate mutase (EC 5.4.99.5). Genes: FAZ98_09990 (A0A7Z2JFK5)
  chorismate = prephenate [RHEA:13897]
Step 1 of 1: chorismate mutase (EC 5.4.99.5); prephenate dehydratase (EC 4.2.1.51). Genes: pheA (FAZ98_09820, A0A7Z2JFZ4)
  chorismate = prephenate [RHEA:13897]
  prephenate + H(+) = 3-phenylpyruvate + CO2 + H2O [RHEA:21648]
